Organism: Vaccinium macrocarpon
Source: MapMan bin assignment (PLAZA 5.0)

Genes assigned to this bin (1):
- vmacro18881

MapMan bin: Lipid metabolism > fatty acid biosynthesis > mitochondrial fatty acid synthase (mtFAS) system > malonyl-CoA synthetase (mtMCS)
Identifier: 5.1.5.3
Parent bin: Lipid metabolism > fatty acid biosynthesis > mitochondrial fatty acid synthase (mtFAS) system
